Chlorella Ohadii GEM (fayazsoleymani/c_ohadii_GEM): stellatic acid biosynthesis
Organism: Chlorella ohadii
3 reactions and 3 genes.

- isopentenyl diphosphate + geranyl diphosphate → (2E,6E)-farnesyl diphosphate + diphosphate in the thylakoidPlastid. farnesyl diphosphate synthase;omega,E,E-farnesyl diphosphate synthase;farnesyl pyrophosphate synthase (EC 2.5.1.10), encoded by KAI7838529.1.
- CPD-8630 + GTP + 2 H+ → G5-pppR-mRNAs + diphosphate in the cytoplasm. mRNA guanylyltransferase (EC 2.7.7.50), encoded by KAI7835988.1.
- ADP-D-ribose + diphosphate → H+ + ATP + RIBOSE-5P in the cytoplasm. ADP-D-ribose pyrophosphorylase (EC 2.7.7.96), encoded by KAI7840091.1.